# Valine, leucine and isoleucine degradation - Leptotrichia buccalis
KEGG pathway lba00280
Organism: Leptotrichia buccalis (Prokaryotes > Bacteria > Fusobacteriota > Leptotrichia)
The steps and any description are KEGG's general ones. This genome's genes are matched to them by orthology.
Class: Metabolism > Amino acid metabolism

## Reactions
- L-Leucine <=> 4-Methyl-2-oxopentanoate. L-Leucine + 2-Oxoglutarate <=> 4-Methyl-2-oxopentanoate + L-Glutamate (R01090, EC 2.6.1.42). Catalysed by branched-chain amino acid aminotransferase: Lebu_0370.
- Enzyme N6-(dihydrolipoyl)lysine => Enzyme N6-(lipoyl)lysine. Enzyme N6-(dihydrolipoyl)lysine + NAD+ <=> Enzyme N6-(lipoyl)lysine + NADH + H+ (R07618, EC 1.8.1.4). Catalysed by dihydrolipoyl dehydrogenase: Lebu_0545.
- Acetyl-CoA + Acetoacetyl-CoA => (S)-3-Hydroxy-3-methylglutaryl-CoA. (S)-3-Hydroxy-3-methylglutaryl-CoA + CoA <=> Acetyl-CoA + H2O + Acetoacetyl-CoA (R01978, EC 2.3.3.10). Catalysed by hydroxymethylglutaryl-CoA synthase: Lebu_0852.
- L-Valine <=> 3-Methyl-2-oxobutanoic acid. L-Valine + 2-Oxoglutarate <=> 3-Methyl-2-oxobutanoic acid + L-Glutamate (R01214, EC 2.6.1.42). Catalysed by branched-chain amino acid aminotransferase: Lebu_0370.
- L-Isoleucine <=> (S)-3-Methyl-2-oxopentanoic acid. L-Isoleucine + 2-Oxoglutarate <=> (S)-3-Methyl-2-oxopentanoic acid + L-Glutamate (R02199, EC 2.6.1.42). Catalysed by branched-chain amino acid aminotransferase: Lebu_0370.
